Organism: Yoonia litorea. Proteins placed by automatic annotation (unreviewed entries).

Member: apolipoprotein N-acyltransferase (EC 2.3.1.269). Genes: lnt (SAMN05444714_0465, A0A1I6LEJ7)
  N-terminal S-1,2-diacyl-sn-glyceryl-L-cysteinyl-[lipoprotein] + a glycerophospholipid = N-acyl-S-1,2-diacyl-sn-glyceryl-L-cysteinyl-[lipoprotein] + a 2-acyl-sn-glycero-3-phospholipid + H(+) [RHEA:48228]

Pathway: lipoprotein biosynthesis (N-acyl transfer) (protein modification) in Yoonia litorea.
